L-arginine biosynthesis in Gordonia phthalatica

Class: Amino-acid biosynthesis. Proteins placed by automatic annotation (unreviewed entries).

Sub-pathway: N(2)-acetyl-L-ornithine from L-glutamate
Step 1 of 4: amino-acid N-acetyltransferase (EC 2.3.1.1); glutamate N-acetyltransferase (EC 2.3.1.35). Genes: argJ (ACH46_11825, A0A0N9NHY3)
  L-glutamate + acetyl-CoA = N-acetyl-L-glutamate + CoA + H(+) [RHEA:24292]
  N(2)-acetyl-L-ornithine + L-glutamate = N-acetyl-L-glutamate + L-ornithine [RHEA:15349]
Step 3 of 4: N-acetyl-gamma-glutamyl-phosphate reductase (EC 1.2.1.38). Genes: argC (ACH46_11830, A0A0N9NH10)
  N-acetyl-L-glutamate 5-semialdehyde + phosphate + NADP(+) = N-acetyl-L-glutamyl 5-phosphate + NADPH + H(+) [RHEA:21588]
Step 4 of 4: acetylornithine transaminase (EC 2.6.1.11). Genes: argD (ACH46_11815, A0A0N9MQD0)
  N(2)-acetyl-L-ornithine + 2-oxoglutarate = N-acetyl-L-glutamate 5-semialdehyde + L-glutamate [RHEA:18049]

Sub-pathway: carbamoyl phosphate from bicarbonate
Step 1 of 1: carbamoyl-phosphate synthase (glutamine-hydrolyzing) (EC 6.3.5.5). Genes: carA (ACH46_09850, A0A0N9NH49)
  hydrogencarbonate + L-glutamine + 2 ATP + H2O = carbamoyl phosphate + L-glutamate + 2 ADP + phosphate + 2 H(+) [RHEA:18633]
  L-glutamine + H2O = L-glutamate + NH4(+) [RHEA:15889]
Step 1 of 1: carbamoyl-phosphate synthase (glutamine-hydrolyzing) (EC 6.3.5.5); carbamoyl-phosphate synthase (ammonia) (EC 6.3.4.16). Genes: carB (ACH46_09855, A0A0N7FUM1)
  hydrogencarbonate + L-glutamine + 2 ATP + H2O = carbamoyl phosphate + L-glutamate + 2 ADP + phosphate + 2 H(+) [RHEA:18633]
  hydrogencarbonate + NH4(+) + 2 ATP = carbamoyl phosphate + 2 ADP + phosphate + 2 H(+) [RHEA:18029]

Sub-pathway: L-arginine from L-ornithine and carbamoyl phosphate
Step 2 of 3: argininosuccinate synthase (EC 6.3.4.5). Genes: argG (ACH46_20360, A0A0N7FV80)
  L-citrulline + L-aspartate + ATP = 2-(N(omega)-L-arginino)succinate + AMP + diphosphate + H(+) [RHEA:10932]
Step 3 of 3: argininosuccinate lyase (EC 4.3.2.1). Genes: argH (ACH46_11800, A0A0N9N2Z2)
  2-(N(omega)-L-arginino)succinate = fumarate + L-arginine [RHEA:24020]

Not placed at a step:
Other members. Genes: argR (ACH46_11805, A0A0N7FVD2)
